Organism: Hydatigera taeniaeformis. Proteins placed by automatic annotation (unreviewed entries).

Sub-pathway: CDP-diacylglycerol from sn-glycerol 3-phosphate
Step 3 of 3: phosphatidate cytidylyltransferase (EC 2.7.7.41). Genes: TTAC_LOCUS894 (A0A3P7G3Q2)
  a 1,2-diacyl-sn-glycero-3-phosphate + CTP + H(+) = a CDP-1,2-diacyl-sn-glycerol + diphosphate [RHEA:16229]

Not placed at a step:
Other members. Genes: TTAC_LOCUS9698 (A0A0R3X838)

Pathway: CDP-diacylglycerol biosynthesis (phospholipid metabolism) in Hydatigera taeniaeformis.
